Glycosylphosphatidylinositol (GPI)-anchor biosynthesis - Polistes fuscatus (common paper wasp)
KEGG pathway pfuc00563
Organism: Polistes fuscatus (common paper wasp) (Eukaryotes > Animals > Insects > Hymenoptera)
Projected from a reference pathway through KEGG orthologs, so not all of it need apply to this organism.
Class: Metabolism > Glycan biosynthesis and metabolism

Cell surface proteins can be attached to the cell membrane via the glycolipid structure called glycosylphosphatidylinositol (GPI) anchor. Hundreds of GPI-anchored proteins have been identified in many eukaryotes ranging from protozoa and fungi to mammals. All protein-linked GPI anchors share a common core structure, characterized by the substructure Man (a1-4) GlcN (a1-6) myo-inositol-1P-lipid. Biosynthesis of GPI anchors proceeds in three stages: (i) preassembly of a GPI precursor in the ER membrane, (ii) attachment of the GPI to the C-terminus of a newly synthesized protein in the lumen of the ER, and (iii) lipid remodeling and/or carbohydrate side-chain modifications in the ER and the Golgi. Defects of GPI anchor biosynthesis gene result in a genetic disorder, paroxysmal nocturnal hemoglobinuria.

## GPI-anchor remodeling (module M00983, complete in this genome)
1) C22970 => C22971. C22970 + H2O <=> C22971 + Hexadecanoic acid (R13398, EC 3.-.-.-). Catalysed by GPI inositol-deacylase: PGAP1 (122521876).
2) C22971 => C22963. C22971 + H2O <=> C22963 + Ethanolamine phosphate (R13399, EC 3.1.-.-). Catalysed by ethanolamine phosphate phosphodiesterase: PGAP5 (122516685).
3) C22963 => C22964. C22963 + H2O <=> C22964 + Unsaturated fatty acid (R13394, EC 3.1.1.-). Catalysed by post-GPI attachment to proteins factor 3: PGAP3 (122520553).
4) C22964 => C22965. C22964 + Stearoyl-CoA <=> C22965 + CoA (R13396, EC 2.3.1.-). Catalysed by post-GPI attachment to proteins factor 2: 122517773, 122526447.

## GPI-anchor biosynthesis, core oligosaccharide (module M00065, partly present)
1) 1-Phosphatidyl-D-myo-inositol => (GlcNAc)1 (Ino-P)1. UDP-N-acetyl-D-glucosamine + 1-Phosphatidyl-D-myo-inositol <=> UDP + G00143 (R05916, EC 2.4.1.198). Catalysed by phosphatidylinositol N-acetylglucosaminyltransferase subunit A: PIG-A (122514210); phosphatidylinositol N-acetylglucosaminyltransferase subunit C: PIG-C (122519432), 122520385; phosphatidylinositol N-acetylglucosaminyltransferase subunit Q: 122519448; phosphatidylinositol N-acetylglucosaminyltransferase subunit P: PIG-P (122522513).
2) (GlcNAc)1 (Ino-P)1 => (GlcN)1 (Ino-P)1. G00143 + H2O <=> G00144 + Acetate (R05917, EC 3.5.1.89). Catalysed by N-acetylglucosaminylphosphatidylinositol deacetylase: PIG-L (122523877).
3) (GlcN)1 (Ino-P)1 => (GlcN)1 (Ino(acyl)-P)1. G00144 + Palmitoyl-CoA <=> G00145 + CoA (R05918, EC 2.3.-.-). Catalysed by glucosaminylphosphatidylinositol acyltransferase: PIG-Wa (122518544).
4) (GlcN)1 (Ino(acyl)-P)1 => (GlcN)1 (Ino(acyl)-P)1 (Man)1. Dolichyl phosphate D-mannose + G00145 <=> Dolichyl phosphate + G00146 (R05919, EC 2.4.1.-). Catalysed by GPI mannosyltransferase 1 subunit M: PIG-M (122523411); GPI mannosyltransferase 1 subunit X: PIG-X (122514837).
5) (GlcN)1 (Ino(acyl)-P)1 (Man)1 <=> (GlcN)1 (Ino(acyl)-P)1 (Man)2. G00146 + Dolichyl phosphate D-mannose <=> G13128 + Dolichyl phosphate (R12350, EC 2.4.1.-). Catalysed by GPI mannosyltransferase 2: PIG-V (122514467).
6) (GlcN)1 (Ino(acyl)-P)1 (Man)2 <=> (GlcN)1 (Ino(acyl)-P)1 (Man)2 (EtN)1 (P)1. G13128 + Phosphatidylethanolamine <=> G00148 + 1,2-Diacyl-sn-glycerol (R12351, EC 2.7.-.-). Catalysed by GPI ethanolamine phosphate transferase 1: 122514290.
7) (GlcN)1 (Ino(acyl)-P)1 (Man)2 (EtN)1 (P)1 => (GlcN)1 (Ino(acyl)-P)1 (Man)3 (EtN)1 (P)1. Dolichyl phosphate D-mannose + G00148 <=> Dolichyl phosphate + G00149 (R05922, EC 2.4.1.-). Catalysed by GPI mannosyltransferase 3: PIG-B (122521443).
8) (GlcN)1 (Ino(acyl)-P)1 (Man)3 (EtN)1 (P)1 => (GlcN)1 (Ino(acyl)-P)1 (Man)3 (EtN)2 (P)2. Phosphatidylethanolamine + G00149 <=> 1,2-Diacyl-sn-glycerol + G13044 (R08107, EC 2.7.-.-). Catalysed by GPI ethanolamine phosphate transferase 2/3 subunit F: PIG-F (122516413); GPI ethanolamine phosphate transferase 3 subunit O: PIG-O (122522339).
9) (GlcN)1 (Ino(acyl)-P)1 (Man)3 (EtN)2 (P)2 => (GlcN)1 (Ino(acyl)-P)1 (Man)3 (EtN)3 (P)3. Phosphatidylethanolamine + G13044 <=> 1,2-Diacyl-sn-glycerol + G13152 (R12702, EC 2.7.-.-). Catalysed by GPI ethanolamine phosphate transferase 2/3 subunit F: PIG-F; ethanolamine phosphate transferase 2 subunit G: PIG-G (122520730).

## Further reactions
  Dolichyl phosphate D-mannose + (GlcN)1 (Ino(acyl)-P)1 (Man)3 (EtN)1 (P)1 => (GlcN)1 (Ino(acyl)-P)1 (Man)4 (EtN)1 (P)1. Dolichyl phosphate D-mannose + G00149 <=> Dolichyl phosphate + G00140 (R07129, EC 2.4.1.-). Catalysed by GPI mannosyltransferase 4: PIG-Z (122518203).
  (GlcN)1 (Ino(acyl)-P)1 (Man)4 (EtN)1 (P)1 + Phosphatidylethanolamine => (GlcN)1 (Ino(acyl)-P)1 (Man)4 (EtN)2 (P)2. Phosphatidylethanolamine + G00140 <=> 1,2-Diacyl-sn-glycerol + G00141 (R05923, EC 2.7.-.-). Catalysed by GPI ethanolamine phosphate transferase 2/3 subunit F: PIG-F; GPI ethanolamine phosphate transferase 3 subunit O: PIG-O.
  (GlcN)1 (Ino(acyl)-P)1 (Man)4 (EtN)2 (P)2 + Phosphatidylethanolamine => (GlcN)1 (Ino(acyl)-P)1 (Man)4 (EtN)3 (P)3. Phosphatidylethanolamine + G00141 <=> 1,2-Diacyl-sn-glycerol + G00151 (R05924, EC 2.7.-.-). Catalysed by GPI ethanolamine phosphate transferase 2/3 subunit F: PIG-F; ethanolamine phosphate transferase 2 subunit G: PIG-G.
  C22972 => Hexadecanoic acid + C22966. C22972 + H2O <=> C22966 + Hexadecanoic acid (R12687, EC 3.-.-.-). Catalysed by GPI inositol-deacylase: PGAP1.
  C22966 => C22967. C22966 + H2O <=> C22967 + Unsaturated fatty acid (R13395, EC 3.1.1.-). Catalysed by post-GPI attachment to proteins factor 3: PGAP3.

## Other genes on the map
  GAA1 (122516945): glycosylphosphatidylinositol anchor attachment 1 protein isoform X1 [K05289]
  PIG-K (122513429): putative GPI-anchor transamidase [K05290]
  PIG-S (122523552): GPI transamidase component PIG-S [K05291]
  PIG-T (122522524): LOW QUALITY PROTEIN: GPI transamidase component PIG-T [K05292]
  PIG-U (122522244): phosphatidylinositol glycan anchor biosynthesis class U protein [K05293]

## Modules complete in this genome
  GPI-anchor remodeling (M00983)
